# alpha-Linolenic acid metabolism - Lysobacter yananisis
KEGG pathway lya00592
Organism: Lysobacter yananisis (Prokaryotes > Bacteria > other Gammaproteobacteria > Lysobacter)
The steps and any description are KEGG's general ones. This genome's genes are matched to them by orthology.
Class: Metabolism > Lipid metabolism

Reactions
- 3-Oxo-OPC8-CoA => OPC6-CoA. OPC6-CoA + Acetyl-CoA <=> CoA + 3-Oxo-OPC8-CoA (R07891, EC 2.3.1.16). Catalysed by acetyl-CoA acyltransferase: RDV84_17855.
- 3-Oxo-OPC6-CoA => OPC4-CoA. OPC4-CoA + Acetyl-CoA <=> CoA + 3-Oxo-OPC6-CoA (R07895, EC 2.3.1.16). Catalysed by acetyl-CoA acyltransferase: RDV84_17855.
- 3-Oxo-OPC4-CoA => (+)-7-Isojasmonic acid CoA. (+)-7-Isojasmonic acid CoA + Acetyl-CoA <=> CoA + 3-Oxo-OPC4-CoA (R07899, EC 2.3.1.16). Catalysed by acetyl-CoA acyltransferase: RDV84_17855.
- Phosphatidylcholine => (9Z,12Z,15Z)-Octadecatrienoic acid. Phosphatidylcholine + H2O <=> 1-Acyl-sn-glycero-3-phosphocholine + (9Z,12Z,15Z)-Octadecatrienoic acid (R07859, EC 3.1.1.4). Catalysed by phospholipase A1/A2: RDV84_17155.
- Phosphatidylcholine => (9Z,12Z,15Z)-Octadecatrienoic acid. Phosphatidylcholine + H2O <=> 2-Acyl-sn-glycero-3-phosphocholine + (9Z,12Z,15Z)-Octadecatrienoic acid (R07860, EC 3.1.1.32). Catalysed by phospholipase A1/A2: RDV84_17155.
